Organism: Brachypodium distachyon
Source: MapMan bin assignment (PLAZA 5.0)

Genes assigned to this bin (2):
- LOC100846455 (cleavage and polyadenylation specificity factor subunit 3-I)
- LOC100824755 (cleavage and polyadenylation specificity factor subunit 3-I)

MapMan bin: RNA processing > RNA 3'-end processing > mRNA polyadenylation > Cleavage and Polyadenylation Specificity Factor (CPSF) complex > nuclease component CPSF73-I
Identifier: 16.3.1.2.3
Parent bin: RNA processing > RNA 3'-end processing > mRNA polyadenylation > Cleavage and Polyadenylation Specificity Factor (CPSF) complex
